Coenzyme metabolism > tetrapyrrol biosynthesis > protoporphyrin IX formation > coproporphyrinogen III oxidase activities > oxygen-dependent coproporphyrinogen III oxidase (HemF)
Gossypium hirsutum, MapMan bin assignment (PLAZA 5.0)

Identifier: 7.12.4.2.1
Parent bin: Coenzyme metabolism > tetrapyrrol biosynthesis > protoporphyrin IX formation > coproporphyrinogen III oxidase activities

Genes assigned to this bin (6):
Gohir.A07G184900, Gohir.A08G050600, Gohir.A11G154900, Gohir.D07G191700, Gohir.D08G060400, Gohir.D11G161800
